Organism: Sporomusa termitida. Proteins placed by automatic annotation (unreviewed entries).

Member: glycerol-3-phosphate dehydrogenase [NAD(P)(+)] (EC 1.1.1.94); glycerol-3-phosphate dehydrogenase (NAD(+)) (EC 1.1.1.8). Genes: gpsA (SPTER_20700, A0A517DTX3)
  sn-glycerol 3-phosphate + NAD(+) = dihydroxyacetone phosphate + NADH + H(+) [RHEA:11092]
  sn-glycerol 3-phosphate + NADP(+) = dihydroxyacetone phosphate + NADPH + H(+) [RHEA:11096]

Pathway: glycerophospholipid metabolism (membrane lipid metabolism) in Sporomusa termitida.
